Glyma.10G180800 targets (part 1 of 3)
Glycine max, PlantRegMap

Method: promoter scan with the factor's binding motif, no further support

Genes with the motif in their promoter (3965):
Glyma.13G040700, Glyma.08G262500, Glyma.20G143900, Glyma.19G080600, Glyma.08G362300, Glyma.18G109900, Glyma.11G082400, Glyma.12G118900, Glyma.02G190600, Glyma.13G016400, Glyma.02G103100, Glyma.12G210700, Glyma.02G102200, Glyma.03G052300, Glyma.11G220000, Glyma.16G138100, Glyma.17G178200, Glyma.07G095900, Glyma.13G284100, Glyma.09G172900, Glyma.16G128600, Glyma.09G135400, Glyma.20G165300, Glyma.01G188000, Glyma.13G329500,
Glyma.10G146800, Glyma.19G090200, Glyma.07G157600, Glyma.18G229300, Glyma.03G045600, Glyma.06G022900, Glyma.11G171000, Glyma.11G004800, Glyma.04G209600, Glyma.14G122300, Glyma.08G291400, Glyma.04G074700, Glyma.15G002300, Glyma.12G093200, Glyma.16G200900, Glyma.18G257600, Glyma.16G205200, Glyma.03G010800, Glyma.08G352400, Glyma.07G148400, Glyma.09G114400, Glyma.19G207100, Glyma.13G083800, Glyma.14G104800, Glyma.16G040300,
Glyma.03G040300, Glyma.20G075100, Glyma.18G182100, Glyma.09G254900, Glyma.16G144500, Glyma.07G161600, Glyma.02G270700, Glyma.13G266900, Glyma.08G324800, Glyma.01G202800, Glyma.07G097900, Glyma.07G094900, Glyma.15G267100, Glyma.12G051900, Glyma.U035000, Glyma.17G079300, Glyma.06G097100, Glyma.15G012700, Glyma.15G089800, Glyma.11G154700, Glyma.10G167700, Glyma.16G066700, Glyma.12G114500, Glyma.12G152500, Glyma.08G147100,
Glyma.14G108900, Glyma.08G111800, Glyma.13G361500, Glyma.17G089100, Glyma.11G104700, Glyma.02G047400, Glyma.08G215900, Glyma.11G115200, Glyma.05G207600, Glyma.07G066600, Glyma.19G166900, Glyma.02G242300, Glyma.05G201100, Glyma.20G004800, Glyma.01G108600, Glyma.09G063900, Glyma.15G081800, Glyma.08G181500, Glyma.16G099400, Glyma.13G040400, Glyma.13G034100, Glyma.19G186300, Glyma.13G013100, Glyma.19G036900, Glyma.12G141700,
Glyma.12G207500, Glyma.04G138000, Glyma.02G065100, Glyma.11G096400, Glyma.13G110400, Glyma.04G122600, Glyma.18G052700, Glyma.18G232900, Glyma.05G095200, Glyma.02G185600, Glyma.06G176500, Glyma.13G356200, Glyma.08G116600, Glyma.13G136500, Glyma.15G158900, Glyma.06G096800, Glyma.05G037100, Glyma.15G184900, Glyma.05G220900, Glyma.10G007800, Glyma.06G195300, Glyma.11G140700, Glyma.01G013700, Glyma.04G005600, Glyma.18G233600,
Glyma.19G176300, Glyma.13G184300, Glyma.10G198300, Glyma.04G081700, Glyma.14G119600, Glyma.18G125800, Glyma.12G004600, Glyma.19G225800, Glyma.U009200, Glyma.13G226100, Glyma.17G139600, Glyma.19G000100, Glyma.03G070600, Glyma.07G091800, Glyma.06G161200, Glyma.16G075100, Glyma.13G058600, Glyma.04G081400, Glyma.09G243100, Glyma.14G020900, Glyma.03G201500, Glyma.04G002300, Glyma.02G243100, Glyma.08G054700, Glyma.04G248300,
Glyma.08G251300, Glyma.02G098900, Glyma.04G250000, Glyma.10G255000, Glyma.13G185900, Glyma.18G228500, Glyma.10G147000, Glyma.17G151000, Glyma.06G219900, Glyma.10G284300, Glyma.07G025900, Glyma.14G155100, Glyma.10G102500, Glyma.06G258600, Glyma.13G286200, Glyma.17G017700, Glyma.20G239000, Glyma.10G004700, Glyma.03G047100, Glyma.17G250000, Glyma.10G060300, Glyma.03G005700, Glyma.13G329000, Glyma.13G216900, Glyma.05G159900,
Glyma.05G238800, Glyma.18G164900, Glyma.14G167300, Glyma.18G097000, Glyma.19G236600, Glyma.19G173900, Glyma.01G198100, Glyma.12G129000, Glyma.12G000500, Glyma.04G014500, Glyma.12G130900, Glyma.02G136800, Glyma.03G118400, Glyma.08G330900, Glyma.01G080700, Glyma.20G222400, Glyma.12G229100, Glyma.10G206400, Glyma.10G192500, Glyma.19G198700, Glyma.15G029000, Glyma.05G067500, Glyma.05G016700, Glyma.10G144000, Glyma.09G052900,
Glyma.15G179300, Glyma.01G233700, Glyma.11G225300, Glyma.17G137100, Glyma.08G320800, Glyma.16G184700, Glyma.14G038100, Glyma.17G203800, Glyma.05G226300, Glyma.08G148900, Glyma.04G128100, Glyma.06G234000, Glyma.03G018200, Glyma.05G117900, Glyma.16G066200, Glyma.12G141100, Glyma.10G250500, Glyma.20G068100, Glyma.15G097700, Glyma.08G214500, Glyma.02G171100, Glyma.17G092800, Glyma.06G252900, Glyma.16G193700, Glyma.08G367500,
Glyma.13G303700, Glyma.13G193900, Glyma.05G034900, Glyma.20G197300, Glyma.04G195400, Glyma.04G208700, Glyma.10G040400, Glyma.16G133100, Glyma.15G276800, Glyma.12G094700, Glyma.06G300900, Glyma.09G154300, Glyma.02G083100, Glyma.01G112700, Glyma.20G152100, Glyma.16G014100, Glyma.15G003600, Glyma.08G147200, Glyma.11G054100, Glyma.17G199800, Glyma.17G091800, Glyma.10G041200, Glyma.09G121900, Glyma.17G202000, Glyma.12G176600,
Glyma.06G051400, Glyma.09G174500, Glyma.18G176100, Glyma.02G178700, Glyma.12G094800, Glyma.20G083900, Glyma.20G033000, Glyma.04G028600, Glyma.08G281500, Glyma.20G019900, Glyma.07G072000, Glyma.20G201900, Glyma.04G236400, Glyma.18G078300, Glyma.17G160700, Glyma.08G003600, Glyma.09G281700, Glyma.02G290700, Glyma.17G192400, Glyma.12G161900, Glyma.04G172100, Glyma.07G201100, Glyma.04G135600, Glyma.20G084100, Glyma.20G114200,
Glyma.07G178100, Glyma.19G068200, Glyma.18G076100, Glyma.10G107900, Glyma.01G090700, Glyma.01G142900, Glyma.14G004600, Glyma.10G038700, Glyma.03G052900, Glyma.15G275000, Glyma.17G065300, Glyma.U036700, Glyma.08G056700, Glyma.10G247100, Glyma.06G103400, Glyma.05G036800, Glyma.03G140300, Glyma.06G036500, Glyma.15G057700, Glyma.19G159100, Glyma.02G239300, Glyma.12G160200, Glyma.01G210400, Glyma.18G175200, Glyma.13G299200,
Glyma.12G171900, Glyma.01G205200, Glyma.02G128500, Glyma.07G231500, Glyma.13G350500, Glyma.15G097600, Glyma.03G111600, Glyma.20G032200, Glyma.U002900, Glyma.18G180300, Glyma.11G044900, Glyma.19G071200, Glyma.09G222400, Glyma.13G296800, Glyma.18G039600, Glyma.08G087700, Glyma.05G143900, Glyma.01G094500, Glyma.08G015800, Glyma.15G083800, Glyma.12G186500, Glyma.13G266100, Glyma.13G211900, Glyma.06G015600, Glyma.20G154700,
Glyma.09G077300, Glyma.09G204400, Glyma.11G083900, Glyma.11G071100, Glyma.08G195100, Glyma.08G317600, Glyma.18G237600, Glyma.06G274800, Glyma.16G011600, Glyma.20G007500, Glyma.13G220000, Glyma.20G116300, Glyma.05G114500, Glyma.08G306600, Glyma.16G050500, Glyma.05G119900, Glyma.01G207200, Glyma.01G008500, Glyma.10G091200, Glyma.17G163600, Glyma.03G213900, Glyma.13G003100, Glyma.10G112900, Glyma.10G256400, Glyma.15G098200,
Glyma.17G048000, Glyma.13G095600, Glyma.10G210100, Glyma.02G067800, Glyma.16G109500, Glyma.20G138700, Glyma.18G258800, Glyma.04G127100, Glyma.18G189600, Glyma.06G207400, Glyma.01G135400, Glyma.06G090900, Glyma.08G224800, Glyma.18G136300, Glyma.07G053700, Glyma.19G111700, Glyma.08G086300, Glyma.13G248900, Glyma.13G048900, Glyma.08G218000, Glyma.04G204900, Glyma.04G020100, Glyma.12G121800, Glyma.17G003500, Glyma.08G316000,
Glyma.04G074600, Glyma.06G122100, Glyma.02G153700, Glyma.02G118000, Glyma.18G262000, Glyma.09G234900, Glyma.17G170400, Glyma.10G156300, Glyma.06G226300, Glyma.20G174200, Glyma.16G056300, Glyma.02G050000, Glyma.06G106000, Glyma.08G029100, Glyma.17G172500, Glyma.03G263500, Glyma.04G193400, Glyma.06G009200, Glyma.10G226700, Glyma.20G077700, Glyma.03G065700, Glyma.03G028100, Glyma.01G162900, Glyma.09G146000, Glyma.01G028800,
Glyma.17G101600, Glyma.05G197900, Glyma.13G095300, Glyma.10G245700, Glyma.13G370600, Glyma.11G124000, Glyma.13G080700, Glyma.02G235700, Glyma.12G102800, Glyma.04G056500, Glyma.11G043400, Glyma.17G241600, Glyma.09G085900, Glyma.15G132300, Glyma.10G151600, Glyma.18G299800, Glyma.05G059500, Glyma.16G112800, Glyma.02G075000, Glyma.02G212200, Glyma.09G021800, Glyma.07G227900, Glyma.20G070300, Glyma.19G085600, Glyma.20G236600,
Glyma.02G297100, Glyma.18G043700, Glyma.15G202000, Glyma.06G269800, Glyma.02G116600, Glyma.15G199500, Glyma.05G099900, Glyma.18G029000, Glyma.11G098900, Glyma.06G182200, Glyma.07G033100, Glyma.08G074700, Glyma.17G106400, Glyma.17G144100, Glyma.01G196700, Glyma.01G060500, Glyma.10G096600, Glyma.19G179800, Glyma.09G079300, Glyma.17G080900, Glyma.13G255800, Glyma.09G128700, Glyma.20G243200, Glyma.15G155400, Glyma.15G083400,
Glyma.05G072700, Glyma.15G268600, Glyma.02G081700, Glyma.16G095400, Glyma.11G193800, Glyma.15G165700, Glyma.05G006100, Glyma.20G090400, Glyma.13G137200, Glyma.07G024700, Glyma.01G100700, Glyma.13G027600, Glyma.04G107700, Glyma.04G077700, Glyma.06G182500, Glyma.13G168900, Glyma.13G026500, Glyma.13G365000, Glyma.14G123100, Glyma.09G244400, Glyma.13G174100, Glyma.17G211000, Glyma.03G001100, Glyma.15G206200, Glyma.12G127000,
Glyma.01G177100, Glyma.18G277300, Glyma.11G234000, Glyma.18G009700, Glyma.04G012500, Glyma.15G250600, Glyma.20G148200, Glyma.08G281100, Glyma.03G044600, Glyma.12G215100, Glyma.09G174600, Glyma.09G107300, Glyma.04G047400, Glyma.14G129200, Glyma.19G155100, Glyma.12G240000, Glyma.18G194000, Glyma.13G267800, Glyma.11G146300, Glyma.20G109700, Glyma.04G185700, Glyma.20G207400, Glyma.02G136000, Glyma.14G175600, Glyma.11G110200,
Glyma.01G185800, Glyma.13G161900, Glyma.18G051200, Glyma.11G006000, Glyma.19G102400, Glyma.06G147800, Glyma.02G220700, Glyma.05G212600, Glyma.19G043600, Glyma.01G050300, Glyma.02G130400, Glyma.20G129000, Glyma.01G241100, Glyma.11G180300, Glyma.13G336400, Glyma.13G190600, Glyma.11G164600, Glyma.05G176300, Glyma.20G109600, Glyma.07G223600, Glyma.10G193200, Glyma.13G263400, Glyma.13G148600, Glyma.06G095500, Glyma.02G027600,
Glyma.17G203400, Glyma.19G219100, Glyma.01G235600, Glyma.18G154200, Glyma.06G223100, Glyma.06G060500, Glyma.08G101900, Glyma.10G026300, Glyma.16G086500, Glyma.14G019000, Glyma.05G086300, Glyma.14G005700, Glyma.14G021600, Glyma.04G065800, Glyma.02G054900, Glyma.10G004500, Glyma.13G093100, Glyma.11G160300, Glyma.09G061100, Glyma.20G163100, Glyma.16G166000, Glyma.16G081400, Glyma.05G248100, Glyma.01G000900, Glyma.U006400,
Glyma.14G042200, Glyma.13G036800, Glyma.14G190400, Glyma.06G150700, Glyma.13G330800, Glyma.04G001400, Glyma.08G212500, Glyma.18G198500, Glyma.16G191800, Glyma.06G198100, Glyma.17G247400, Glyma.05G158800, Glyma.02G302000, Glyma.18G037000, Glyma.06G238100, Glyma.08G035200, Glyma.15G215200, Glyma.20G103800, Glyma.06G202400, Glyma.01G084500, Glyma.08G157000, Glyma.15G250400, Glyma.09G260400, Glyma.09G236300, Glyma.02G217300,
Glyma.14G203700, Glyma.01G111500, Glyma.05G008300, Glyma.04G176300, Glyma.16G174900, Glyma.09G038400, Glyma.10G291200, Glyma.06G322500, Glyma.13G161300, Glyma.03G146100, Glyma.09G111500, Glyma.09G102300, Glyma.17G070400, Glyma.09G280300, Glyma.20G074400, Glyma.17G047300, Glyma.17G171300, Glyma.11G151900, Glyma.18G167200, Glyma.10G135200, Glyma.02G277200, Glyma.12G203100, Glyma.08G244100, Glyma.12G212400, Glyma.18G080700,
Glyma.07G264100, Glyma.13G111600, Glyma.18G087100, Glyma.20G075400, Glyma.07G053000, Glyma.18G110100, Glyma.12G237100, Glyma.11G055900, Glyma.03G050400, Glyma.05G142900, Glyma.08G142300, Glyma.08G254500, Glyma.08G190200, Glyma.18G259200, Glyma.09G177500, Glyma.06G325300, Glyma.12G081700, Glyma.15G173100, Glyma.06G285500, Glyma.10G133700, Glyma.19G161300, Glyma.13G229600, Glyma.06G202200, Glyma.01G098000, Glyma.04G167500,
Glyma.03G144900, Glyma.13G147200, Glyma.08G018700, Glyma.07G273000, Glyma.16G106000, Glyma.08G314500, Glyma.18G089600, Glyma.U007400, Glyma.13G361600, Glyma.20G139700, Glyma.03G020100, Glyma.U006200, Glyma.05G033300, Glyma.02G090700, Glyma.02G289600, Glyma.06G089600, Glyma.17G196200, Glyma.18G279100, Glyma.04G019700, Glyma.15G131900, Glyma.08G195200, Glyma.02G184700, Glyma.01G044300, Glyma.02G255500, Glyma.20G101600,
Glyma.04G037900, Glyma.U009400, Glyma.01G114100, Glyma.11G038800, Glyma.07G045100, Glyma.07G247800, Glyma.17G101900, Glyma.05G058900, Glyma.08G132100, Glyma.01G017100, Glyma.09G284000, Glyma.04G184600, Glyma.04G218200, Glyma.04G206600, Glyma.19G134500, Glyma.02G138900, Glyma.10G042100, Glyma.16G203700, Glyma.13G291100, Glyma.17G260100, Glyma.17G247500, Glyma.19G052100, Glyma.18G154500, Glyma.09G165600, Glyma.U026900,
Glyma.02G218000, Glyma.15G272700, Glyma.12G220800, Glyma.02G230000, Glyma.13G110700, Glyma.16G061200, Glyma.19G131000, Glyma.01G200200, Glyma.07G146200, Glyma.18G127200, Glyma.19G153900, Glyma.03G072300, Glyma.06G256300, Glyma.05G185400, Glyma.10G104500, Glyma.03G025200, Glyma.11G127400, Glyma.02G223700, Glyma.19G095000, Glyma.01G029700, Glyma.19G036800, Glyma.04G084000, Glyma.09G120700, Glyma.07G269600, Glyma.13G273300,
Glyma.13G158900, Glyma.01G140500, Glyma.08G024100, Glyma.12G039700, Glyma.08G336100, Glyma.19G176700, Glyma.18G112700, Glyma.07G141700, Glyma.U008500, Glyma.16G081900, Glyma.10G153800, Glyma.15G181300, Glyma.06G101100, Glyma.06G126000, Glyma.04G085600, Glyma.10G089600, Glyma.17G067300, Glyma.02G067400, Glyma.12G008600, Glyma.02G117400, Glyma.02G181100, Glyma.17G092500, Glyma.11G076500, Glyma.16G051400, Glyma.03G142200,
Glyma.11G104600, Glyma.10G047200, Glyma.18G043500, Glyma.12G223900, Glyma.15G045900, Glyma.06G154700, Glyma.06G325100, Glyma.19G088500, Glyma.20G212600, Glyma.16G002500, Glyma.07G102500, Glyma.04G249100, Glyma.08G358400, Glyma.15G218800, Glyma.07G027400, Glyma.10G198500, Glyma.15G093500, Glyma.06G315600, Glyma.02G234900, Glyma.06G036100, Glyma.01G080800, Glyma.12G002900, Glyma.06G291900, Glyma.07G232400, Glyma.08G296000,
Glyma.15G046900, Glyma.11G051200, Glyma.17G255100, Glyma.10G069200, Glyma.17G146000, Glyma.15G023600, Glyma.13G046400, Glyma.04G025500, Glyma.20G148800, Glyma.12G206300, Glyma.03G183500, Glyma.08G233000, Glyma.04G150900, Glyma.17G011500, Glyma.05G198000, Glyma.13G160300, Glyma.12G039800, Glyma.13G068200, Glyma.20G196900, Glyma.15G142200, Glyma.03G121900, Glyma.06G312200, Glyma.06G096700, Glyma.10G046500, Glyma.07G118800,
Glyma.15G114100, Glyma.10G154000, Glyma.13G372000, Glyma.06G293500, Glyma.12G062700, Glyma.18G119900, Glyma.05G063300, Glyma.07G099900, Glyma.20G241000, Glyma.09G130800, Glyma.18G204200, Glyma.03G115200, Glyma.03G075400, Glyma.09G272400, Glyma.08G114800, Glyma.12G140600, Glyma.19G135500, Glyma.19G078800, Glyma.10G128000, Glyma.05G205100, Glyma.18G066400, Glyma.05G064500, Glyma.02G069000, Glyma.13G020400, Glyma.07G140100,
Glyma.06G060300, Glyma.16G001200, Glyma.12G146100, Glyma.01G043000, Glyma.15G173800, Glyma.11G132500, Glyma.20G105900, Glyma.07G151700, Glyma.13G311900, Glyma.08G207700, Glyma.15G238300, Glyma.18G138600, Glyma.17G067400, Glyma.15G122900, Glyma.15G109200, Glyma.12G123400, Glyma.02G229300, Glyma.04G136100, Glyma.14G157400, Glyma.12G095800, Glyma.20G176200, Glyma.18G231400, Glyma.20G053200, Glyma.06G190100, Glyma.02G231400,
Glyma.14G079700, Glyma.18G053700, Glyma.11G194600, Glyma.17G148400, Glyma.14G103100, Glyma.06G133700, Glyma.18G111600, Glyma.09G166900, Glyma.19G190000, Glyma.01G033100, Glyma.03G200500, Glyma.11G193100, Glyma.20G166900, Glyma.18G023300, Glyma.15G234300, Glyma.17G167500, Glyma.15G043600, Glyma.08G218900, Glyma.20G110400, Glyma.05G049700, Glyma.13G289300, Glyma.12G176200, Glyma.08G153500, Glyma.13G123500, Glyma.03G021100,
Glyma.08G019900, Glyma.05G217000, Glyma.17G037300, Glyma.16G183500, Glyma.13G337200, Glyma.15G119300, Glyma.17G011800, Glyma.08G214600, Glyma.16G194800, Glyma.03G222000, Glyma.09G119300, Glyma.08G248200, Glyma.07G181900, Glyma.05G176400, Glyma.04G033400, Glyma.01G012900, Glyma.13G252500, Glyma.06G065800, Glyma.15G212200, Glyma.16G036600, Glyma.12G167900, Glyma.12G033700, Glyma.09G164300, Glyma.02G112700, Glyma.13G030900,
Glyma.18G280000, Glyma.06G191800, Glyma.05G089300, Glyma.10G121200, Glyma.05G228700, Glyma.07G043900, Glyma.19G213700, Glyma.03G188500, Glyma.04G165900, Glyma.13G327300, Glyma.07G002300, Glyma.15G020400, Glyma.05G234300, Glyma.13G184900, Glyma.06G217900, Glyma.18G014100, Glyma.08G292800, Glyma.05G086800, Glyma.17G243400, Glyma.04G032600, Glyma.16G020500, Glyma.05G213400, Glyma.06G158500, Glyma.18G285800, Glyma.16G194000,
Glyma.16G029000, Glyma.18G140900, Glyma.13G194100, Glyma.17G183100, Glyma.12G067000, Glyma.08G341600, Glyma.10G111100, Glyma.02G282200, Glyma.08G165700, Glyma.07G087400, Glyma.09G093400, Glyma.03G101500, Glyma.11G061300, Glyma.13G139300, Glyma.08G002400, Glyma.06G073100, Glyma.01G165200, Glyma.15G227300, Glyma.19G146800, Glyma.13G233900, Glyma.13G254200, Glyma.16G217700, Glyma.20G157000, Glyma.20G160000, Glyma.19G086600,
Glyma.03G203300, Glyma.10G223100, Glyma.10G032500, Glyma.07G156100, Glyma.17G004600, Glyma.06G205600, Glyma.06G208600, Glyma.20G126800, Glyma.11G050300, Glyma.10G217900, Glyma.01G231100, Glyma.18G221600, Glyma.01G187700, Glyma.09G193900, Glyma.02G206300, Glyma.20G103100, Glyma.10G066400, Glyma.10G210700, Glyma.13G211300, Glyma.13G317800, Glyma.05G093200, Glyma.08G178000, Glyma.15G131100, Glyma.02G035300, Glyma.11G244300,
Glyma.08G210300, Glyma.13G250100, Glyma.03G232300, Glyma.06G254300, Glyma.12G110600, Glyma.17G095200, Glyma.04G137400, Glyma.09G150300, Glyma.15G130800, Glyma.03G037400, Glyma.06G000100, Glyma.18G165100, Glyma.02G196000, Glyma.08G087400, Glyma.08G242900, Glyma.03G231900, Glyma.03G067700, Glyma.11G241500, Glyma.14G190200, Glyma.06G093800, Glyma.03G016300, Glyma.16G107500, Glyma.06G164700, Glyma.03G181700, Glyma.06G128700,
Glyma.04G038600, Glyma.16G213300, Glyma.13G001900, Glyma.19G247400, Glyma.06G131600, Glyma.20G153200, Glyma.06G248000, Glyma.09G212800, Glyma.11G118000, Glyma.17G235700, Glyma.09G147400, Glyma.08G106500, Glyma.16G079500, Glyma.07G034700, Glyma.10G295100, Glyma.13G263100, Glyma.10G165100, Glyma.09G122700, Glyma.02G114500, Glyma.13G115800, Glyma.08G130600, Glyma.06G127900, Glyma.05G012800, Glyma.09G081500, Glyma.10G176600,
Glyma.18G129200, Glyma.17G051300, Glyma.18G222600, Glyma.17G107900, Glyma.04G061400, Glyma.17G101400, Glyma.09G269500, Glyma.11G052600, Glyma.13G190900, Glyma.11G047300, Glyma.11G194900, Glyma.20G048500, Glyma.10G042600, Glyma.17G133100, Glyma.05G122400, Glyma.08G215300, Glyma.13G073900, Glyma.20G068600, Glyma.10G139600, Glyma.07G079900, Glyma.12G071500, Glyma.18G184700, Glyma.20G239200, Glyma.20G094400, Glyma.03G132300,
Glyma.04G208900, Glyma.09G139800, Glyma.02G163200, Glyma.14G099500, Glyma.20G096600, Glyma.18G095900, Glyma.01G098500, Glyma.10G018700, Glyma.11G176900, Glyma.17G150800, Glyma.05G166800, Glyma.07G063100, Glyma.18G197800, Glyma.11G228000, Glyma.02G222200, Glyma.07G053300, Glyma.14G048300, Glyma.19G165300, Glyma.14G049800, Glyma.13G192700, Glyma.12G179200, Glyma.01G207900, Glyma.09G094900, Glyma.15G161400, Glyma.01G231000,
Glyma.13G336700, Glyma.13G103800, Glyma.13G331700, Glyma.20G205500, Glyma.08G246000, Glyma.03G024900, Glyma.13G006400, Glyma.19G091400, Glyma.02G171900, Glyma.04G235500, Glyma.11G157000, Glyma.14G067800, Glyma.08G104800, Glyma.11G039800, Glyma.18G170200, Glyma.10G086700, Glyma.13G035600, Glyma.09G169700, Glyma.19G231600, Glyma.17G257800, Glyma.06G155300, Glyma.05G228900, Glyma.13G022500, Glyma.06G113900, Glyma.13G331000,
Glyma.02G193500, Glyma.04G036200, Glyma.07G239300, Glyma.11G026000, Glyma.03G250000, Glyma.18G263000, Glyma.05G037200, Glyma.07G253400, Glyma.15G070600, Glyma.10G120000, Glyma.03G177300, Glyma.03G014700, Glyma.06G174800, Glyma.04G150300, Glyma.04G131600, Glyma.10G172500, Glyma.02G286900, Glyma.17G205100, Glyma.07G178700, Glyma.13G344500, Glyma.20G061700, Glyma.02G259500, Glyma.20G124600, Glyma.12G193400, Glyma.19G228000,
Glyma.07G160200, Glyma.15G059800, Glyma.04G190700, Glyma.10G241100, Glyma.17G189000, Glyma.14G062800, Glyma.02G166300, Glyma.12G101600, Glyma.04G152500, Glyma.10G168800, Glyma.04G008800, Glyma.14G056800, Glyma.12G151800, Glyma.03G076000, Glyma.03G024500, Glyma.20G162200, Glyma.18G186900, Glyma.11G020600, Glyma.06G048200, Glyma.05G202400, Glyma.19G173400, Glyma.06G230600, Glyma.02G179000, Glyma.14G007600, Glyma.13G023600,
Glyma.02G151600, Glyma.19G065600, Glyma.20G142100, Glyma.08G077800, Glyma.07G191400, Glyma.09G275900, Glyma.10G063200, Glyma.09G239300, Glyma.11G242700, Glyma.17G140400, Glyma.16G068200, Glyma.13G201200, Glyma.07G248000, Glyma.19G115700, Glyma.18G169700, Glyma.10G135500, Glyma.15G119400, Glyma.15G041100, Glyma.17G158400, Glyma.12G122200, Glyma.10G229100, Glyma.16G175600, Glyma.15G156100, Glyma.19G155000, Glyma.12G116900,
Glyma.04G017400, Glyma.03G115600, Glyma.13G308800, Glyma.07G236800, Glyma.11G026100, Glyma.15G162300, Glyma.06G311100, Glyma.01G136300, Glyma.08G200600, Glyma.19G127900, Glyma.12G021200, Glyma.06G129900, Glyma.06G183000, Glyma.11G200100, Glyma.20G101700, Glyma.14G135600, Glyma.14G180800, Glyma.09G152700, Glyma.04G202200, Glyma.09G272300, Glyma.19G103200, Glyma.02G287900, Glyma.11G107300, Glyma.02G030500, Glyma.01G165100,
Glyma.11G253300, Glyma.09G206800, Glyma.02G080100, Glyma.07G188800, Glyma.10G291600, Glyma.13G103700, Glyma.11G189200, Glyma.06G144000, Glyma.09G157800, Glyma.12G151400, Glyma.18G298700, Glyma.16G222200, Glyma.16G175300, Glyma.U015800, Glyma.14G037100, Glyma.08G349200, Glyma.05G166000, Glyma.11G213800, Glyma.15G105500, Glyma.10G136500, Glyma.04G173300, Glyma.05G234700, Glyma.03G120300, Glyma.02G211900, Glyma.13G206500,
Glyma.19G085300, Glyma.06G186800, Glyma.18G069500, Glyma.U030700, Glyma.10G064900, Glyma.09G120600, Glyma.03G156800, Glyma.01G195800, Glyma.19G081700, Glyma.09G045200, Glyma.05G186100, Glyma.16G082900, Glyma.09G187200, Glyma.19G015100, Glyma.01G103800, Glyma.06G057300, Glyma.09G057700, Glyma.18G145900, Glyma.07G101000, Glyma.04G167700, Glyma.19G081400, Glyma.06G325400, Glyma.03G230500, Glyma.13G339000, Glyma.14G020600,
Glyma.01G068000, Glyma.01G076100, Glyma.19G147700, Glyma.13G342000, Glyma.04G091700, Glyma.09G149500, Glyma.09G209700, Glyma.13G080600, Glyma.04G047900, Glyma.16G172500, Glyma.02G222300, Glyma.03G024300, Glyma.02G145300, Glyma.02G274800, Glyma.02G027300, Glyma.07G191200, Glyma.08G281000, Glyma.03G055200, Glyma.U040100, Glyma.08G022800, Glyma.07G261700, Glyma.13G077000, Glyma.10G298500, Glyma.02G006100, Glyma.12G129700,
Glyma.06G019200, Glyma.15G065100, Glyma.17G159200, Glyma.14G042000, Glyma.10G080800, Glyma.20G075800, Glyma.11G158900, Glyma.07G247200, Glyma.02G309700, Glyma.03G238500, Glyma.08G238700, Glyma.08G347400, Glyma.13G201700, Glyma.11G208600, Glyma.11G005800, Glyma.02G230500, Glyma.08G346400, Glyma.03G171700, Glyma.01G140400, Glyma.06G132100, Glyma.16G019900, Glyma.10G262400, Glyma.15G062900, Glyma.03G175000, Glyma.04G156000,
Glyma.16G039300, Glyma.02G109300, Glyma.01G095300, Glyma.01G002400, Glyma.14G182100, Glyma.04G200500, Glyma.03G098700, Glyma.10G218900, Glyma.18G096700, Glyma.10G064300, Glyma.10G152900, Glyma.07G175300, Glyma.15G147300, Glyma.12G038400, Glyma.07G230100, Glyma.03G100700, Glyma.16G151900, Glyma.04G201700, Glyma.08G189700, Glyma.09G060100, Glyma.08G306500, Glyma.18G150500, Glyma.16G206600, Glyma.06G186000, Glyma.05G184600,
Glyma.09G086400, Glyma.05G042100, Glyma.10G228800, Glyma.12G144000, Glyma.05G196000, Glyma.02G229200, Glyma.12G180400, Glyma.14G070700, Glyma.20G037300, Glyma.12G025700, Glyma.12G070000, Glyma.13G159900, Glyma.14G107000, Glyma.09G252900, Glyma.03G218300, Glyma.01G099200, Glyma.08G053700, Glyma.08G251900, Glyma.13G279600, Glyma.04G146700, Glyma.06G015000, Glyma.01G123000, Glyma.06G185000, Glyma.04G178700, Glyma.14G183200
